Organism: Leuconostoc litchii. Proteins placed by automatic annotation (unreviewed entries).

Member: coproporphyrin ferrochelatase (EC 4.99.1.9). Genes: cpfC (ESZ47_04995, A0A6P2CN70)
  Fe-coproporphyrin III + 2 H(+) = coproporphyrin III + Fe(2+) [RHEA:49572]

Pathway: protoheme biosynthesis (porphyrin-containing compound metabolism) in Leuconostoc litchii.
